2490633.3 (emmamglass/ProbioticsAndWomensHealth): Methane metabolism
Organism: Streptococcus periodonticum
6 reactions and 7 genes.
The model file names no subsystems; reactions are grouped by the subsystem or pathway that their identifiers have in BiGG, VMH, KEGG or MetaCyc, so a group may be only a fragment of its pathway.
Identifiers like spei:EHW89_04350 are KEGG genes, often of other species, which seem to stand in for this genome's matching genes.

reaction | equation | compartment | EC | gene rule | PMID
5,10-methylenetetrahydromethanopterin:glycine hydroxymethyltransferase | H4MPT + L-Serine <=> 5,10-Methylenetetrahydromethanopterin + H2O + Glycine | cytosol | 2.1.2.-, 2.1.2.1 | spei:EHW89_04350 or emt:CPZ25_004365 | -
Fructose-Bisphosphate Aldolase, Putative | Glycerone-phosphate + Glyceraldehyde3-phosphate <=> D-fructose-1,6-bisphosphate | cytosol | 4.1.2.13 | sang:SAIN_0315 | -
Fructose-1,6-Bisphosphatase, Putative / D-Fructose-1,6-Bisphosphate 1-Phosphohydrolase, Putative / Fbpase, Putative | H2O + D-fructose-1,6-bisphosphate <=> Phosphate + D-fructose-6-phosphate | cytosol | 3.1.3.11 | spei:EHW89_03575 | -
Phosphofructokinase | ATP + D-fructose-6-phosphate <=> ADP + H+ + D-fructose-1,6-bisphosphate | cytosol | 2.7.1.11 | sie:SCIM_1064 | -
S-FORMYLGLUTATHIONE-HYDROLASE-RXN | S-Formylglutathione + H2O <=> GSH + Formate + H+ | cytosol | 3.1.2.12 | pgi:PG_0425 | -
(2S)-Lactyl-2-Diphospho-5'-Guanosine:7,8-Didemethyl-8-Hydroxy-5-Deazariboflavin Lactylphosphotransferase | 7,8-didemethyl-8-hydroxy-5-deazariboflavin + lactyl-(2)-diphospho-(5')-guanosine => 10-[(2S,3S,4R)-5-{[(1S)-1-carboxylatoethyl phosphonato]oxy}-2,3,4-trihydroxypentyl]-8-hydroxy- 2,4-dioxo-2H,3H,4H,10H-pyrimido[4,5-b]quinolin-3-ide + H+ + GMP | cytosol | 2.7.8.28 | gah:GAH_01892 | -

Genes: spei:EHW89_04350, emt:CPZ25_004365, spei:EHW89_03575, sie:SCIM_1064, sang:SAIN_0315, pgi:PG_0425, gah:GAH_01892